Pathway: Propanoate metabolism - Streptomyces glaucescens
KEGG pathway sgu00640
Organism: Streptomyces glaucescens (Prokaryotes > Bacteria > Actinomycetota > Streptomyces)
Derived from the reference map by orthology, which does not show that the pathway is active here.
Class: Metabolism > Carbohydrate metabolism

Propanoyl-CoA metabolism, propanoyl-CoA => succinyl-CoA (module M00741, partly present):
1) Propanoyl-CoA => (S)-Methylmalonyl-CoA. ATP + Propanoyl-CoA + HCO3- <=> ADP + Orthophosphate + (S)-Methylmalonyl-CoA (R01859, EC 6.4.1.3). Catalysed by propionyl-CoA carboxylase alpha subunit: SGLAU_15120; propionyl-CoA carboxylase beta subunit: pccB (SGLAU_21235); acetyl-CoA/propionyl-CoA/long-chain acyl-CoA carboxylase, biotin carboxylase, biotin carboxyl carrier protein: bccA (SGLAU_21205).
2) (S)-Methylmalonyl-CoA <=> (R)-Methylmalonyl-CoA. (R)-Methylmalonyl-CoA <=> (S)-Methylmalonyl-CoA (R02765, EC 5.1.99.1). Catalysed by methylmalonyl-CoA/ethylmalonyl-CoA epimerase: SGLAU_23185.
3) (R)-Methylmalonyl-CoA <=> Succinyl-CoA (R00833, EC 5.4.99.2). Catalysed by methylmalonyl-CoA mutase, N-terminal domain: bhbA (SGLAU_20965).

Further reactions:
  Propanoyl-CoA <=> Propenoyl-CoA. Propanoyl-CoA + Oxygen <=> Propenoyl-CoA + Hydrogen peroxide (R12356, EC 1.3.3.6). Catalysed by acyl-CoA oxidase: SGLAU_25535.
  Propenoyl-CoA <=> 3-Hydroxypropionyl-CoA. 3-Hydroxypropionyl-CoA <=> Propenoyl-CoA + H2O (R03045, EC 4.2.1.17). Catalysed by enoyl-CoA hydratase: SGLAU_23430; 3-hydroxyacyl-CoA dehydrogenase / enoyl-CoA hydratase / 3-hydroxybutyryl-CoA epimerase: SGLAU_28150.
  3-Oxopropanoate => Acetyl-CoA. 3-Oxopropanoate + CoA + NAD+ <=> Acetyl-CoA + CO2 + NADH + H+ (R00705, EC 1.2.1.18, 1.2.1.27). Catalysed by malonate-semialdehyde dehydrogenase (acetylating) / methylmalonate-semialdehyde dehydrogenase: iolA2 (SGLAU_12390).
  3-Oxopropanoate => Acetyl-CoA. 3-Oxopropanoate + CoA + NADP+ <=> Acetyl-CoA + CO2 + NADPH + H+ (R00706, EC 1.2.1.18). Catalysed by malonate-semialdehyde dehydrogenase (acetylating) / methylmalonate-semialdehyde dehydrogenase: iolA2.
  Propanoyl-CoA <=> Propionyladenylate. Propionyladenylate + CoA <=> AMP + Propanoyl-CoA (R00926, EC 6.2.1.1). Catalysed by acetyl-CoA synthetase: acsA (SGLAU_18500), SGLAU_26630.
  Propionyladenylate <=> Propanoate. ATP + Propanoate <=> Diphosphate + Propionyladenylate (R01354, EC 6.2.1.1). Catalysed by acetyl-CoA synthetase: acsA, SGLAU_26630.
  Propanoyl phosphate <=> Propanoyl-CoA. Propanoyl-CoA + Orthophosphate <=> Propanoyl phosphate + CoA (R00921, EC 2.3.1.8). Catalysed by phosphate acetyltransferase: pta (SGLAU_23310).
  Thiamin diphosphate + 2-Oxobutanoate => 2-(alpha-Hydroxypropyl)thiamine diphosphate. 2-Oxobutanoate + Thiamin diphosphate <=> 2-(alpha-Hydroxypropyl)thiamine diphosphate + CO2 (R10996, EC 1.2.4.4). Catalysed by 2-oxoisovalerate dehydrogenase E1 component subunit alpha: bkdA (SGLAU_17500), SGLAU_17575; 2-oxoisovalerate dehydrogenase E1 component subunit beta: pdhB (SGLAU_17580), bkdB (SGLAU_17505).
  2-(alpha-Hydroxypropyl)thiamine diphosphate + Enzyme N6-(lipoyl)lysine <=> Enzyme N6-(S-propyldihydrolipoyl)lysine + Thiamin diphosphate (R10997, EC 1.2.4.4). Catalysed by 2-oxoisovalerate dehydrogenase E1 component subunit alpha: bkdA, SGLAU_17575; 2-oxoisovalerate dehydrogenase E1 component subunit beta: pdhB, bkdB.
  Enzyme N6-(S-propyldihydrolipoyl)lysine => Enzyme N6-(dihydrolipoyl)lysine + Propanoyl-CoA. Propanoyl-CoA + Enzyme N6-(dihydrolipoyl)lysine <=> CoA + Enzyme N6-(S-propyldihydrolipoyl)lysine (R10998, EC 2.3.1.168). Catalysed by 2-oxoisovalerate dehydrogenase E2 component (dihydrolipoyl transacylase): SGLAU_17585, SGLAU_17510.
  Enzyme N6-(dihydrolipoyl)lysine => Enzyme N6-(lipoyl)lysine. Enzyme N6-(dihydrolipoyl)lysine + NAD+ <=> Enzyme N6-(lipoyl)lysine + NADH + H+ (R07618, EC 1.8.1.4). Catalysed by dihydrolipoyl dehydrogenase: lpdC (SGLAU_27175), SGLAU_09950.
  Propanoate <=> Propanoyl phosphate. ATP + Propanoate <=> ADP + Propanoyl phosphate (R01353, EC 2.7.2.1). Catalysed by acetate kinase: ackA (SGLAU_23305).
  beta-Alanine <=> 3-Oxopropanoate. beta-Alanine + 2-Oxoglutarate <=> 3-Oxopropanoate + L-Glutamate (R00908, EC 2.6.1.19). Catalysed by 4-aminobutyrate aminotransferase: SGLAU_27090; 4-aminobutyrate aminotransferase / (S)-3-amino-2-methylpropionate transaminase / 5-aminovalerate transaminase: gabT (SGLAU_24430).
  Acetyl-CoA => Malonyl-CoA. ATP + Acetyl-CoA + HCO3- <=> ADP + Orthophosphate + Malonyl-CoA (R00742, EC 6.4.1.2). Catalysed by acetyl-CoA carboxylase, biotin carboxylase subunit: accC (SGLAU_07155); acetyl-CoA carboxylase biotin carboxyl carrier protein: SGLAU_07160; acetyl-CoA/propionyl-CoA/long-chain acyl-CoA carboxylase, biotin carboxylase, biotin carboxyl carrier protein: bccA.
  (S)-Methylmalonate semialdehyde => Propanoyl-CoA. (S)-Methylmalonate semialdehyde + CoA + NAD+ <=> Propanoyl-CoA + CO2 + NADH + H+ (R00935, EC 1.2.1.27). Catalysed by malonate-semialdehyde dehydrogenase (acetylating) / methylmalonate-semialdehyde dehydrogenase: iolA2.
  Succinate <=> Succinyl-CoA. ATP + Succinate + CoA <=> ADP + Orthophosphate + Succinyl-CoA (R00405, EC 6.2.1.5). Catalysed by succinyl-CoA synthetase alpha subunit: sucD (SGLAU_20680); succinyl-CoA synthetase beta subunit: sucC1 (SGLAU_20675).
